Isoleucine, leucine, valine biosynthesis in Plesiomonas shigelloides MS-17-188

Genome GCF_003019855.1 (Gammaproteobacteria); 11 of 11 orthologous groups present.

- IlvA, Threonine deaminase (COG1171; EC 4.3.1.19): C7R88_RS10295 (WP_106911533.1, 515 aa)
- IlvB, Acetolactate synthase large subunit (COG0028; EC 2.2.1.6): C7R88_RS10315 (WP_106911535.1, 558 aa), C7R88_RS12885 (WP_106911776.1, 574 aa)
- IlvH, Acetolactate synthase small subunit (COG0440; EC 2.2.1.6): C7R88_RS12890 (WP_010864681.1, 164 aa)
- IlvC, Ketol-acid reductoisomerase (COG0059; EC 1.1.1.86): C7R88_RS10285 (WP_106911531.1, 492 aa)
- IlvD, Dihydroxyacid dehydratase (COG0129; EC 4.2.1.9): C7R88_RS04600 (WP_201765043.1, 597 aa), C7R88_RS04750 (WP_106910986.1, 584 aa), C7R88_RS10300 (WP_106911534.1, 616 aa)
- LeuA, Isopropylmalate synthase (COG0119; EC 2.3.3.13): C7R88_RS12865 (WP_106911774.1, 522 aa)
- LeuC, 3-isopropylmalate dehydratase large subunit (COG0065; EC 4.2.1.33): C7R88_RS12855 (WP_106911772.1, 469 aa)
- LeuD, 3-isopropylmalate dehydratase small subunit (COG0066; EC 4.2.1.33): C7R88_RS12850 (WP_106911771.1, 204 aa)
- IlvE, Branched-chain amino acid aminotransferase (COG0115; EC 2.6.1.42): C7R88_RS01300 (WP_230425816.1, 292 aa), C7R88_RS10305 (WP_167550108.1, 309 aa)
- AspB, Alanine aminotransferase (COG0436; EC 2.6.1.2): C7R88_RS00480 (WP_010864057.1, 404 aa)
- TyrB, Aromatic amino acid transferase (COG1448; EC 2.6.1.57): C7R88_RS04410 (WP_010861819.1, 396 aa)
